Polypeptide chain elongation in Atlantibacter hermannii NBRC 105704

Class: Protein biosynthesis. Proteins placed by automatic annotation (unreviewed entries).

Other members. Genes: efp (EH105704_02_00690, H5UZ82)
